MapMan bin: Vesicle trafficking > post-Golgi trafficking > target membrane fusion > membrane fusion complexes > Qb-type SNARE components > membrin-group component
Species: Solanum tuberosum
Database: MapMan bin assignment (PLAZA 5.0)
Identifier: 22.3.5.1.2.2
Parent bin: Vesicle trafficking > post-Golgi trafficking > target membrane fusion > membrane fusion complexes > Qb-type SNARE components

Genes assigned to this bin (2):
- LOC102590730 (membrin-11-like)
- LOC102593746 (membrin-11-like)
